L-methionine biosynthesis via de novo pathway in Pelobium manganitolerans

Class: Amino-acid biosynthesis. Proteins placed by automatic annotation (unreviewed entries).

Sub-pathway: L-homocysteine from O-succinyl-L-homoserine
Step 1 of 1. Genes: metZ (BCY91_02820, A0A419S6Y7)
  O-succinyl-L-homoserine + hydrogen sulfide = L-homocysteine + succinate [RHEA:27826]

Sub-pathway: L-homoserine from L-aspartate
Step 1 of 3: aspartate kinase (EC 2.7.2.4). Genes: BCY91_08850 (A0A419S314), BCY91_09915 (A0A419S3J5)
  L-aspartate + ATP = 4-phospho-L-aspartate + ADP [RHEA:23776]
Step 1 of 3: aspartate kinase (EC 2.7.2.4); homoserine dehydrogenase (EC 1.1.1.3). Genes: BCY91_02265 (A0A419S6W2)
  L-aspartate + ATP = 4-phospho-L-aspartate + ADP [RHEA:23776]
  L-homoserine + NAD(+) = L-aspartate 4-semialdehyde + NADH + H(+) [RHEA:15757]
  L-homoserine + NADP(+) = L-aspartate 4-semialdehyde + NADPH + H(+) [RHEA:15761]
Step 2 of 3: aspartate-semialdehyde dehydrogenase (EC 1.2.1.11). Genes: asd (BCY91_14935, A0A419S9H4)
  L-aspartate 4-semialdehyde + phosphate + NADP(+) = 4-phospho-L-aspartate + NADPH + H(+) [RHEA:24284]
Step 3 of 3: homoserine dehydrogenase (EC 1.1.1.3). Genes: BCY91_08195 (A0A419S4F1)
  L-homoserine + NADP(+) = L-aspartate 4-semialdehyde + NADPH + H(+) [RHEA:15761]

Sub-pathway: L-methionine from L-homocysteine (MetH route)
Step 1 of 1: methionine synthase (EC 2.1.1.13). Genes: BCY91_02740 (A0A419S6W1)
  (6S)-5-methyl-5,6,7,8-tetrahydrofolate + L-homocysteine = (6S)-5,6,7,8-tetrahydrofolate + L-methionine [RHEA:11172]

Sub-pathway: O-acetyl-L-homoserine from L-homoserine
Step 1 of 1: homoserine O-acetyltransferase (EC 2.3.1.31). Genes: metAA (BCY91_12875, A0A419SAK1)
  L-homoserine + acetyl-CoA = O-acetyl-L-homoserine + CoA [RHEA:13701]
